One subsystem of AGORA2 Lachnospiraceae nov ERR1022380, a genome-scale metabolic model of Lachnospiraceae nov ERR1022380, version 2.01: 4 reactions and 5 genes.
Reactions are grouped by the subsystem they have in other AGORA2 strains.

- Dimethylallyl diphosphate + Isopentenyl diphosphate -> Geranyl diphosphate + Diphosphate in the cytoplasm. Dimethylallyltranstransferase (EC 2.5.1.1), encoded by unknown gene and ERR1022380.contigs.RAST.CDS.4064 and ERR1022380.contigs.RAST.CDS.4064 and (ERR1022380.contigs.RAST.CDS.4064 or ERR1022380.contigs.RAST.CDS.3339).
- Geranyl diphosphate + Isopentenyl diphosphate -> Farnesyl diphosphate + Diphosphate in the cytoplasm. Geranyltranstransferase (EC 2.5.1.10), encoded by unknown gene and ERR1022380.contigs.RAST.CDS.4064 and ERR1022380.contigs.RAST.CDS.4064 and (ERR1022380.contigs.RAST.CDS.3339 or ERR1022380.contigs.RAST.CDS.4064).
- Farnesyl diphosphate + Isopentenyl diphosphate -> 2-trans,6-trans,10-trans-geranylgeranyl diphosphate(3-) + Diphosphate in the cytoplasm. Farnesyltranstransferase (EC 2.5.1.29), encoded by ERR1022380.contigs.RAST.CDS.4064 or ERR1022380.contigs.RAST.CDS.2099.
- Farnesyl diphosphate + Isopentenyl diphosphate -> Diphosphate + trans,trans,cis-Geranylgeranyl diphosphate in the cytoplasm. Farnesyltranstransferase (Trans, Trans, Cis-Geranylgeranyl Diphosphate-Generating) (EC 2.5.1.-), encoded by ERR1022380.contigs.RAST.CDS.1252 or ERR1022380.contigs.RAST.CDS.3899.

Genes: ERR1022380.contigs.RAST.CDS.4064, ERR1022380.contigs.RAST.CDS.3339, ERR1022380.contigs.RAST.CDS.2099, ERR1022380.contigs.RAST.CDS.1252, ERR1022380.contigs.RAST.CDS.3899

Subsystem: Cholesterol metabolism